L-isoleucine biosynthesis in Roseinatronobacter monicus

Class: Amino-acid biosynthesis. Proteins placed by automatic annotation (unreviewed entries).

Sub-pathway: 2-oxobutanoate from L-threonine
Step 1 of 1: threonine ammonia-lyase (EC 4.3.1.19). Genes: ilvA (BD293_0671, A0A543KAH3)
  L-threonine = 2-oxobutanoate + NH4(+) [RHEA:22108]

Sub-pathway: 2-oxobutanoate from pyruvate
Step 1 of 3: (R)-citramalate synthase (EC 2.3.3.21). Genes: BD293_1740 (A0A543KDE9)
  pyruvate + acetyl-CoA + H2O = (3R)-citramalate + CoA + H(+) [RHEA:19045]

Sub-pathway: L-isoleucine from 2-oxobutanoate
Step 1 of 4: acetolactate synthase (EC 2.2.1.6). Genes: BD293_0530 (A0A543KA23), BD293_0529 (A0A543KA50)
  2 pyruvate + H(+) = (2S)-2-acetolactate + CO2 [RHEA:25249]
Step 2 of 4: ketol-acid reductoisomerase (NADP(+)) (EC 1.1.1.86); ketol-acid reductoisomerase [NAD(P)(+)] (EC 1.1.1.383). Genes: ilvC (BD293_1885, A0A543KDT7)
  (2R)-2,3-dihydroxy-3-methylbutanoate + NADP(+) = (2S)-2-acetolactate + NADPH + H(+) [RHEA:22068]
  (2R,3R)-2,3-dihydroxy-3-methylpentanoate + NADP(+) = (S)-2-ethyl-2-hydroxy-3-oxobutanoate + NADPH + H(+) [RHEA:13493]
Step 3 of 4: dihydroxy-acid dehydratase (EC 4.2.1.9). Genes: ilvD (BD293_3434, A0A543KI47)
  (2R,3R)-2,3-dihydroxy-3-methylpentanoate = (S)-3-methyl-2-oxopentanoate + H2O [RHEA:27694]
  (2R)-2,3-dihydroxy-3-methylbutanoate = 3-methyl-2-oxobutanoate + H2O [RHEA:24809]
Step 4 of 4: branched-chain-amino-acid transaminase (EC 2.6.1.42). Genes: ilvE (BD293_3465, A0A543KIC2)
  L-leucine + 2-oxoglutarate = 4-methyl-2-oxopentanoate + L-glutamate [RHEA:18321]
  L-valine + 2-oxoglutarate = 3-methyl-2-oxobutanoate + L-glutamate [RHEA:24813]
  L-isoleucine + 2-oxoglutarate = (S)-3-methyl-2-oxopentanoate + L-glutamate [RHEA:24801]
